Organism: Solanum melongena
Source: EggplantCyc enzyme list, placed on PMN pathways by enzyme name (computationally predicted pathway/genome database)

Steps:
1. L-cysteine + an [L-cysteine desulfurase]-L-cysteine <=> L-alanine + an [L-cysteine desulfurase]-S-sulfanyl-L-cysteine (EC 2.8.1.7)
   enzyme: L-cysteine:[protein cysteine] sulfurtransferase, encoded by SME2.5_01937.1_G00006.1, SME2.5_02025.1_G00006.1, SME2.5_03611.1_G00005.1, SME2.5_00396.1_G00009.1, SME2.5_05777.1_G00001.1, SME2.5_05777.1_G00002.1, SME2.5_05777.1_G00004.1, SME2.5_01260.1_G00010.1

Genes (8): SME2.5_01937.1_G00006.1, SME2.5_02025.1_G00006.1, SME2.5_03611.1_G00005.1, SME2.5_00396.1_G00009.1, SME2.5_05777.1_G00001.1, SME2.5_05777.1_G00002.1, SME2.5_05777.1_G00004.1, SME2.5_01260.1_G00010.1

Pathway name: L-alanine biosynthesis III

Identifier: PWY0-1021
Pathway class: L-alanine Biosynthesis
Evidence in the reference record: experimental

Summary (from the reference record of this pathway):
General background: The formation of alanine, one of the most abundant amino acids in plants can be synthesized in plants via two pathways; the formation of alanine from pyruvate (see L-alanine biosynthesis II) and the usage of L-cysteine as a substrate to produce L-alanine and elemental sulfur (this pathway). The enzyme catalyzing the latter, i.e. cysteine desulfurases are essential enzymes which have been found to be required in all living organisms for the synthesis of iron-sulfur (Fe-S) clusters (for review see [PMID 15951221]). Beside the formation of those Fe-S clusters the cysteine desulfurases are involved in a number of more unspecific functions through their sulfur transferase activity. Most notably is their involvement in the PWY-5354-ARA and superpathway of thiamine diphosphate biosynthesis I which constitute cofactors essential for numerous reactions in plants (e.g. [PMID 11578927] as well as their participation in photosynthetic processes About the pathway: Arabidopsis thaliana contains two cysteine desulfurases located in mitochondria and chloroplasts. The plastidic cysteine desulfurase, i.e. NFS2 (AT1G08490) has been investigated in some detail revealing the involvement of the enzyme in Fe-S cluster biosynthesis and/or Selenium metabolism [PMID 12033984] [PMID 12427997]. The mitochondrial form of cysteine desulfurase, i.e. NFS1 (AT5G65720) has been discussed as a proof for the existence of a conserved Fe/S-cluster biosynthesis in mitochondria which is probably linked to intracellular iron homeostasis [PMID 11158531]. Proteins involved in the sulfur (SUF) protein-mediated Fe-S cluster biogenesis such as AtSufE have been shown to induce both the mitochondrial and the plastidic form of cysteine desulfursase [PMID 16437155]. Silencing of the plastidic cysteine desulfurase did not influence the mitochondrial form corroborating the finding that mitochondria and chloroplasts have separate, crucial cysteine desulfurases and Fe-S cluster assembly mechanisms [PMID 17372218].
